EMBL GEMs Pediococcus cellicola DSM 17757: Cysteine Metabolism
Organism: Pediococcus cellicola DSM 17757
11 reactions and 12 genes.
The model file names no subsystems; reactions are grouped by the subsystem or pathway that their identifiers have in BiGG, VMH, KEGG or MetaCyc, so a group may be only a fragment of its pathway.

- Cys-Gly + H2O → L-Cysteine + Glycine in the cytosol. Alanyl aminopeptidase (cys-gly) (EC 3.4.13.18), encoded by WP_057748834.1 or WP_057752203.1.
- L-Cysteine + H2O → Hydrogen sulfide + Ammonium + Pyruvate in the cytosol. Cysteine Desulfhydrase (EC 4.4.1.8), encoded by WP_057752815.1.
- O-Acetyl-L-serine + Hydrogen sulfide → Acetate + L-Cysteine + H+ in the cytosol. Cysteine synthase (EC 2.5.1.65), encoded by WP_057752817.1.
- L-Cysteine → L-Alanine + Sulfur in the cytosol. Cysteine desulfurase, encoded by WP_057752591.1.
- ATP + GTP + H2O + Sulfate → Adenosine 5'-phosphosulfate + GDP + Phosphate + Diphosphate in the cytosol. Sulfate adenyltransferase (EC 2.7.7.4), encoded by WP_057747729.1.
- Adenosine 5'-phosphosulfate + ATP → ADP + H+ + 3'-Phosphoadenylyl sulfate in the cytosol. Adenylyl-sulfate kinase (EC 2.7.1.25), encoded by WP_057750680.1 or WP_057751294.1.
- 3'-Phosphoadenylyl sulfate + Reduced thioredoxin → 2 H+ + Adenosine 3',5'-bisphosphate + Sulfite + Oxidized thioredoxin in the cytosol. Phosphoadenylyl-sulfate reductase (thioredoxin) (EC 1.8.4.8), encoded by WP_057749121.1.
- H2O + Adenosine 3',5'-bisphosphate → AMP + Phosphate in the cytosol. 3',5'-bisphosphate nucleotidase (EC 3.1.3.7), no gene assigned.
- 5 H+ + 3 Nicotinamide adenine dinucleotide phosphate - reduced + Sulfite → 3 H2O + Hydrogen sulfide + 3 Nicotinamide adenine dinucleotide phosphate in the cytosol. Sulfite reductase  NADPH2 (EC 1.8.1.2), encoded by WP_057751389.1.
- Acetyl-CoA + L-Serine ⇌ O-Acetyl-L-serine + Coenzyme A in the cytosol. Serine O-acetyltransferase (EC 2.3.1.30), encoded by WP_057752774.1.
- O-Acetyl-L-serine + Thiosulfate → Acetate + S-Sulfo-L-cysteine in the cytosol. O-acetyl-L-serine sulfhydrylase (EC 2.5.1.47), encoded by WP_057751966.1.

Genes: WP_057750680.1, WP_057751294.1, WP_057748834.1, WP_057752203.1, WP_057752815.1, WP_057752591.1, WP_057752817.1, WP_057749121.1, WP_057747729.1, WP_057752774.1, WP_057751966.1, WP_057751389.1